Thiamine diphosphate biosynthesis in Couchioplanes caeruleus subsp. caeruleus

Class: Cofactor biosynthesis. Proteins placed by automatic annotation (unreviewed entries).

Sub-pathway: 4-amino-2-methyl-5-diphosphomethylpyrimidine from 5-amino-1-(5-phospho-D-ribosyl)imidazole
Step 2 of 3: hydroxymethylpyrimidine kinase (EC 2.7.1.49); phosphooxymethylpyrimidine kinase (EC 2.7.4.7). Genes: BG844_31190 (A0A1K0GN17)
  4-amino-5-hydroxymethyl-2-methylpyrimidine + ATP = 4-amino-2-methyl-5-(phosphooxymethyl)pyrimidine + ADP + H(+) [RHEA:23096]
  4-amino-2-methyl-5-(phosphooxymethyl)pyrimidine + ATP = 4-amino-2-methyl-5-(diphosphooxymethyl)pyrimidine + ADP [RHEA:19893]

Sub-pathway: thiamine phosphate from 4-amino-2-methyl-5-diphosphomethylpyrimidine and 4-methyl-5-(2-phosphoethyl)-thiazole
Step 1 of 1: thiamine phosphate synthase (EC 2.5.1.3). Genes: thiE (BG844_31215, A0A1K0GEN5)
  2-(2-carboxy-4-methylthiazol-5-yl)ethyl phosphate + 4-amino-2-methyl-5-(diphosphooxymethyl)pyrimidine + 2 H(+) = thiamine phosphate + CO2 + diphosphate [RHEA:47848]
  4-methyl-5-(2-phosphooxyethyl)-thiazole + 4-amino-2-methyl-5-(diphosphooxymethyl)pyrimidine + H(+) = thiamine phosphate + diphosphate [RHEA:22328]
  2-[(2R,5Z)-2-carboxy-4-methylthiazol-5(2H)-ylidene]ethyl phosphate + 4-amino-2-methyl-5-(diphosphooxymethyl)pyrimidine + 2 H(+) = thiamine phosphate + CO2 + diphosphate [RHEA:47844]

Sub-pathway: thiamine diphosphate from thiamine phosphate
Step 1 of 1: thiamine-phosphate kinase (EC 2.7.4.16). Genes: thiL (BG844_13770, A0A1K0GWG3)
  thiamine phosphate + ATP = thiamine diphosphate + ADP [RHEA:15913]

Not placed at a step:
Member: glycine oxidase (EC 1.4.3.19). Genes: BG844_31210 (A0A1K0FCM7)
  glycine + O2 + H2O = glyoxylate + H2O2 + NH4(+) [RHEA:11532]
Member: phosphomethylpyrimidine synthase (EC 4.1.99.17). Genes: thiC (BG844_31185, A0A1K0FCP7)
  5-amino-1-(5-phospho-beta-D-ribosyl)imidazole + S-adenosyl-L-methionine = 4-amino-2-methyl-5-(phosphooxymethyl)pyrimidine + CO + 5'-deoxyadenosine + formate + L-methionine + 3 H(+) [RHEA:24840]
Member: thiazole synthase (EC 2.8.1.10). Genes: thiG (BG844_31200, A0A1K0FCN9)
  [ThiS sulfur-carrier protein]-C-terminal-Gly-aminoethanethioate + 2-iminoacetate + 1-deoxy-D-xylulose 5-phosphate = [ThiS sulfur-carrier protein]-C-terminal Gly-Gly + 2-[(2R,5Z)-2-carboxy-4-methylthiazol-5(2H)-ylidene]ethyl phosphate + 2 H2O + H(+) [RHEA:26297]
